Propanoate metabolism in Bifidobacterium longum ERR2230052
Subsystem of AGORA2 Bifidobacterium longum ERR2230052, a genome-scale metabolic model of Bifidobacterium longum ERR2230052, version 2.01. It holds 4 reactions and 7 genes.

1. Acetoacetyl Coenzyme A:Acetate Coa-Transferase, EC 6.2.1.16
   Acetoacetate + ATP + CoA => Acetoacetyl-CoA + AMP + Diphosphate  (cytosol)
   Genes: (ERR2230052.contigs.RAST.CDS.1316 or ERR2230052.contigs.RAST.CDS.929 or ERR2230052.contigs.RAST.CDS.436 or ERR2230052.contigs.RAST.CDS.994) and unknown gene
   Rhea 16120; KEGG R01357; MetaNetX MNXR95136

2. 2-Oxobutanoate formate lyase, EC 2.3.1.54
   2-Oxobutanoate + CoA => Formate + Propanoyl-CoA  (cytosol)
   Genes: ERR2230052.contigs.RAST.CDS.824
   MetaNetX MNXR3938

3. Phosphate acetyltransferase, EC 2.3.1.8
   phosphate + Propanoyl-CoA => CoA + Propanoyl phosphate  (cytosol)
   Genes: ERR2230052.contigs.RAST.CDS.604
   MetaNetX MNXR4501

4. Propionate kinase, EC 2.7.2.1
   ADP + Propanoyl phosphate <=> ATP + Propionate  (cytosol)
   Genes: ERR2230052.contigs.RAST.CDS.605
   MetaNetX MNXR4375

Genes: ERR2230052.contigs.RAST.CDS.1316, ERR2230052.contigs.RAST.CDS.929, ERR2230052.contigs.RAST.CDS.436, ERR2230052.contigs.RAST.CDS.994, ERR2230052.contigs.RAST.CDS.824, ERR2230052.contigs.RAST.CDS.605, ERR2230052.contigs.RAST.CDS.604